MapMan bin: Vesicle trafficking > Golgi-ER retrograde trafficking > protein cargo receptor activities > membrane protein cargo receptor (RER1)
Species: Spirodela polyrhiza
Database: MapMan bin assignment (PLAZA 5.0)
Identifier: 22.2.2.5
Parent bin: Vesicle trafficking > Golgi-ER retrograde trafficking > protein cargo receptor activities

Genes assigned to this bin (4):
- Spipo10G0000400
- Spipo12G0001300
- Spipo18G0038800
- Spipo8G0071500
